Organism: Vanilla planifolia
Source: MapMan bin assignment (PLAZA 5.0)

Genes assigned to this bin (5):
HPP92_023086, HPP92_008842, HPP92_012308, HPP92_012306, HPP92_008869

MapMan bin: Redox homeostasis > tocopherol biosynthesis > homogentisate phytyltransferase (VTE2/HPT)
Identifier: 10.6.3
Parent bin: Redox homeostasis > tocopherol biosynthesis
